Pathway: Vancomycin resistance - Candidatus Legionella polyplacis
KEGG pathway les01502
Organism: Candidatus Legionella polyplacis (Prokaryotes > Bacteria > other Gammaproteobacteria > Legionella)
Genes are placed on KEGG's reference pathway by orthology. The organism may not use every step.
Class: Human Diseases > Drug resistance: antimicrobial

Vancomycin (VCM) is a glycopeptide antibiotic agent that inhibits the synthesis of peptidolgycan in the production of bacterial cell walls. It is active in most Gram-positive bacteria and acts by binding to the D-Ala-D-Ala C-terminus of pentapeptide, thus blocking the addition of subunits to the peptidoglycan backbone. The resistance to VCM was first described among enterococci in the late 1980s in Europe. Subsequently, vancomycin-resistant enteococci (VRE) have been observed in many countries. The genes encoding resistance are carried on plasmids that can tranfer themselves from cell to cell and on tranponsons that can jump from plamids to the chromosome. Up to now, at least six resistance operon types are characterized, namely VanA, VanB, VanC, VanD, VanE and VanG. The VanA and VanB operons are detected on plasmids or in the chromosome, whereas the rest are found in the chromosome. In addition, Streptomyces, which is non-pathogenic, non-glycopeptide-producing actinomycete, also shows high-level resistance to VCM. In Streptomyces, novel genes (vanK and vanJ) are characterized with no counterparts found in the resistance clusters of pathogenic bacteria. The expression of vancomycin resistance pathway is induced by the VanS-VanR two component system, and D-Ala-D-Lac or D-Ala-D-Ser dipsipeptides are formed in place of D-Ala-D-Ala dipeptide. Thus, VCM cannot bind to pentadepsipeptide[D-Lac] or pentadepsipeptide[D-Ser]. The D-Ala-D-Lac variation shows high levels of resistance to VCM, especially in VanA type, wheras the D-Ala-D-Ser variation shows low levels of resistance. The modified pepidoglycan can interact with cross-linking enzymes (PBPs), thus cell wall is successfully formed.

Genes
CCU22_00940: D-alanine--D-alanine ligase [K01921; EC 6.3.2.4]
CCU22_00965: hypothetical protein [K01929; EC 6.3.2.10]
mraY (CCU22_00960): phospho-N-acetylmuramoyl-pentapeptide-transferase [K01000; EC 2.7.8.13]
CCU22_02265: hypothetical protein [K02563; EC 2.4.1.227]
